Organism: Emergencia timonensis. Proteins placed by automatic annotation (unreviewed entries).

Other members. Genes: lspA (DW099_09440, A0A415E4M8)

Pathway: lipoprotein biosynthesis (signal peptide cleavage) (protein modification) in Emergencia timonensis.
